PUFA enrichment in oilseed in Phaseolus vulgaris

Organism: Phaseolus vulgaris. PlantSEED functional roles with their genes and reactions; genes were assigned by protein similarity to curated Arabidopsis enzymes.

Diacylglycerol cholinephosphotransferase (EC 2.7.8.2)
  genes: Phvul.003G044000.1, Phvul.001G209800.1
  CDPcholine + 1,2-Diacyl-sn-glycerol <=> CMP + H+ + Lecithin
Phosphatidylcholine:diacylglycerol cholinephosphotransferase (EC 2.7.8.-)
  genes: Phvul.010G156400.1
  (nothing) <=> (nothing)

Class: Lipids

MetaCyc pathways covered: diacylglycerol biosynthesis (PUFA enrichment in oilseed)